# Usp9x
Organism: Mus musculus (translated from human by orthology)
Identifier: P70398
Protein name: Ubiquitin carboxyl-terminal hydrolase 9X

Regulation collected from pathway and interaction resources:
- Phosphorylation at Ser2547 by Cdk1 [PhosphoSite, REACH, SIGNOR; PMID 32152317]; Ccnb1 [PhosphoSite, REACH, SIGNOR; PMID 32152317]